Organism: Tripterygium wilfordii
Source: MapMan bin assignment (PLAZA 5.0)

Genes assigned to this bin (2):
- TWI60G0039
- TWI81G0504

MapMan bin: Photosynthesis > calvin cycle > phosphoribulokinase
Identifier: 1.2.11
Parent bin: Photosynthesis > calvin cycle
